# Mycolic acid biosynthesis - Candidatus Jettenia sp.
KEGG pathway jet00074
Organism: Candidatus Jettenia sp. (Prokaryotes > Bacteria > Planctomycetota > Jettenia)
Derived from the reference map by orthology, which does not show that the pathway is active here.
Only part of this genome's gene assignments is listed here.
Class: Metabolism > Lipid metabolism

Mycolic acids are alpha-alkyl, beta-hydroxy long-chain fatty acids, which are essential components of the cell walls of mycobacteria and related bacteria such as Nocardia and Rhodococcus. The structures of mycolic acids are composed of a meromycolic chain and an alpha-branch. Functional groups and carbon chain lengths vary depending on the genus, species and strain levels of bacteria. Corynebacteria also synthesize mycolic acids, called corynomycolic acids, which are shorter and less modified than mycobacterial mycolic acids. In mycobacteria, the biosynthetic pathway starts with de novo synthesis and elongation of fatty acids by FAS I and FAS II, respectively. FAS II products undergo further elongation, desaturation and modification to produce meromycolic acids, while carboxylation of very-long-chain acyl-CoA further elongated by FAS I yields carboxyacyl-CoA (alpha-branch). Mycolic beta-ketoester formed by condensation of the activated meromycolic chain and the carboxylated acyl chain, upon reduction, leads to the mature mycolate, TMM (trehalose monomycolate). Mycolyltransferase (Ag85) then catalyzes the transfer of a mycolate from TMM to the cell wall arabinogalactan and to other TMMs to form mAGP and TDM (trehalose dimycolate), respectively.

## Reactions
* Malonyl-CoA + Acyl-carrier protein => Malonyl-[acyl-carrier protein]. Malonyl-CoA + Acyl-carrier protein <=> CoA + Malonyl-[acyl-carrier protein] (R01626, EC 2.3.1.39). Catalysed by [acyl-carrier-protein] S-malonyltransferase: fabD (L3J17_09460).
* Apo-[acyl-carrier protein] => Acyl-carrier protein. CoA + Apo-[acyl-carrier protein] <=> Adenosine 3',5'-bisphosphate + Acyl-carrier protein (R01625, EC 2.7.8.7). Catalysed by holo-[acyl-carrier protein] synthase: acpS (L3J17_01405).
